Folate polyglutamylation II

Organism: Sorghum bicolor
Source: Plant Reactome R-SBI-1119484; GO: tetrahydrofolylpolyglutamate biosynthetic process (GO:0046901)

Inferred computationally, by protein orthology, from the curated rice pathway; names of forms and residue numbers follow that pathway's proteins.

Part of: Cofactor biosyntheses

Steps in order:

Step 1: Folatepolyglutamate(n)
Equation: a folylpolyglutamate(n+1) => L-Glu + a folylpolyglutamate(n)
Takes place in: cytosol
Enzyme or catalyst: Homologues of gamma-glutamyl hydrolase precursor (LOC_OS05G44130.1), gamma-glutamyl-peptidase activity (EC 3.4.19.9)
Where:
  L-Glu = L-glutamate(1-)
  Homologues of gamma-glutamyl hydrolase precursor (LOC_OS05G44130.1) = any of LOC8067519, LOC8082979, SORBI_3009G199100
Leads to: step 2

Step 2: a folylpolyglutamate(n)+L-glutamate+ATP->a folylpolyglutamate(n+1)+phosphate+ADP
Equation: a folylpolyglutamate(n) + L-Glu + ATP => a folylpolyglutamate(n+1) + Pi + ADP
Takes place in: cytosol
Enzyme or catalyst: Tetrahydrofolate synthase., tetrahydrofolylpolyglutamate synthase activity (EC 6.3.2.17)
Where:
  Tetrahydrofolate synthase. = any of LOC8065198, LOC8059498
Leads to: step 1

Participating genes (5): LOC8059498, LOC8065198, LOC8067519, LOC8082979, SORBI_3009G199100